XMP biosynthesis via de novo pathway in Acinetobacter baumannii

Class: Purine metabolism. Proteins placed by automatic annotation (unreviewed entries).

Sub-pathway: XMP from IMP
Step 1 of 1: IMP dehydrogenase (EC 1.1.1.205). Genes: guaB (A7M90_07140, A0A059ZJE9)
  IMP + NAD(+) + H2O = XMP + NADH + H(+) [RHEA:11708]

Not placed at a step:
Other members. Genes: guaB (ABUW_0162, A0A0D5YCE3)
